N(7)-methylguanine-tRNA biosynthesis in Centipeda artemidis F0399

Class: tRNA modification. Proteins placed by automatic annotation (unreviewed entries).

Member: tRNA (guanine(46)-N(7))-methyltransferase (EC 2.1.1.33). Genes: trmB (HMPREF9555_00937, E7N1S7)
  guanosine(46) in tRNA + S-adenosyl-L-methionine = N(7)-methylguanosine(46) in tRNA + S-adenosyl-L-homocysteine [RHEA:42708]
